Target: GYS2
Organism: Homo sapiens
Evidence: text mining, prediction, high-throughput screens or automatic expansion of pathway diagrams; not curated as such by hand
Identifier: P54840
Protein name: Glycogen [starch] synthase, liver

Text-mined or predicted regulation:
CLOCK (Circadian locomoter output cycles protein kaput) induces transcription of GYS2 [ExTRI, GEREDB; PMID 20430893]
Transcription factors without a cited paper, each regulates transcription of GYS2: CEBPA, CTCF, EGR1, FOS, FOXA1, GATA2, SOX2, STAT1 [PAZAR, DoRothEA confidence D]